Glycerol degradation via glycerol kinase pathway in Sphingomonas melonis

Class: Polyol metabolism. Proteins placed by automatic annotation (unreviewed entries).

Sub-pathway: sn-glycerol 3-phosphate from glycerol
Step 1 of 1: glycerol kinase (EC 2.7.1.30). Genes: glpK (HD841_001848, A0A7Y9FMK5)
  glycerol + ATP = sn-glycerol 3-phosphate + ADP + H(+) [RHEA:21644]
